Organism: Tetrahymena thermophila SB210. Proteins placed by automatic annotation (unreviewed entries).

Member: tRNA carboxymethyluridine synthase (EC 2.3.1.311). Genes: TTHERM_00637650 (Q22HD8)
  uridine(34) in tRNA + acetyl-CoA + S-adenosyl-L-methionine + H2O = 5-(carboxymethyl)uridine(34) in tRNA + 5'-deoxyadenosine + L-methionine + CoA + 2 H(+) [RHEA:61020]
Other members. Genes: TTHERM_00301820 (I7M3V4), TTHERM_00530210 (I7M6E7), TTHERM_00558240 (I7M9M9), TTHERM_00727500 (I7M9N8), TTHERM_00649400 (I7MCR2), TTHERM_00312230 (Q22KQ7), TTHERM_00024050 (Q22R76), TTHERM_000564159 (W7XFM9)

Pathway: 5-methoxycarbonylmethyl-2-thiouridine-tRNA biosynthesis (trna modification) in Tetrahymena thermophila SB210.
